Organism: Oryza alta
Source: MapMan bin assignment (PLAZA 5.0)

Genes assigned to this bin (5):
GWHGAZTO002277 GWHGAZTO043391 GWHGAZTO083274 GWHGAZTO054726 GWHGAZTO034375

MapMan bin: Lipid metabolism > lipid degradation > phospholipase activities > phospholipase D activities > phospholipase D (PLD-zeta)
Identifier: 5.7.2.4.5
Parent bin: Lipid metabolism > lipid degradation > phospholipase activities > phospholipase D activities
